Threonine and Lysine Metabolism in Microlunatus soli DSM 21800
Subsystem of EMBL GEMs Microlunatus soli DSM 21800, a genome-scale metabolic model of Microlunatus soli DSM 21800. It holds 14 reactions and 26 genes.
The model file names no subsystems; reactions are grouped by the subsystem or pathway that their identifiers have in BiGG, VMH, KEGG or MetaCyc, so a group may be only a fragment of its pathway.

- L-Aspartate + ATP <=> 4-Phospho-L-aspartate + ADP in the cytosol. Aspartate kinase (EC 2.7.2.4), encoded by WP_091524488.1.
- L-Aspartate 4-semialdehyde + Nicotinamide adenine dinucleotide phosphate + Phosphate <=> 4-Phospho-L-aspartate + H+ + Nicotinamide adenine dinucleotide phosphate - reduced in the cytosol. Aspartate-semialdehyde dehydrogenase (EC 1.2.1.11), encoded by WP_091523704.1.
- L-Allo-threonine + Nicotinamide adenine dinucleotide phosphate <=> L-2-Amino-3-oxobutanoate + H+ + Nicotinamide adenine dinucleotide phosphate - reduced in the cytosol. L-allo-threonine dehydrogenase (EC 1.1.1.381), encoded by WP_091523321.1 or WP_091528151.1.
- L-Homoserine + Nicotinamide adenine dinucleotide phosphate <=> L-Aspartate 4-semialdehyde + H+ + Nicotinamide adenine dinucleotide phosphate - reduced in the cytosol. Homoserine dehydrogenase (NADPH) (EC 1.1.1.3), encoded by WP_091529511.1.
- L-Aspartate 4-semialdehyde + Pyruvate => 2,3-Dihydrodipicolinate + H+ + 2 H2O in the cytosol. Dihydrodipicolinate synthase, encoded by WP_091521278.1 or WP_091521876.1 or WP_091523856.1 or WP_091525410.1 or WP_091525460.1 or WP_091527777.1 or WP_091528807.1.
- 2,3-Dihydrodipicolinate + H+ + Nicotinamide adenine dinucleotide phosphate - reduced => Nicotinamide adenine dinucleotide phosphate + 2,3,4,5-Tetrahydrodipicolinate in the cytosol. Dihydrodipicolinate reductase (NADPH) (EC 1.3.1.26), encoded by WP_091519624.1.
- H2O + Succinyl-CoA + 2,3,4,5-Tetrahydrodipicolinate => Coenzyme A + N-Succinyl-2-L-amino-6-oxoheptanedioate in the cytosol. Tetrahydrodipicolinate succinylase (EC 2.3.1.117), encoded by WP_091521314.1 or WP_091528066.1 or WP_091532236.1.
- 2-Oxoglutarate + N-Succinyl-LL-2,6-diaminoheptanedioate <=> L-Glutamate + N-Succinyl-2-L-amino-6-oxoheptanedioate in the cytosol. Succinyldiaminopimelate transaminase (EC 2.6.1.17), encoded by WP_091521327.1 or WP_091526799.1 or WP_091530551.1.
- ATP + L-Homoserine => ADP + H+ + O-Phospho-L-homoserine in the cytosol. Homoserine kinase (EC 2.7.1.39), encoded by WP_091522395.1 or WP_091529517.1.
- H2O + O-Phospho-L-homoserine => Phosphate + L-Threonine in the cytosol. Threonine synthase (EC 4.2.3.1), encoded by WP_091523045.1 or WP_091529514.1.
- H2O + N-Succinyl-LL-2,6-diaminoheptanedioate => LL-2,6-Diaminoheptanedioate + Succinate in the cytosol. Succinyl-diaminopimelate desuccinylase (EC 3.5.1.18), no gene assigned.
- LL-2,6-Diaminoheptanedioate <=> Meso-2,6-Diaminoheptanedioate in the cytosol. Diaminopimelate epimerase (EC 5.1.1.7), encoded by WP_091529266.1.
- Meso-2,6-Diaminoheptanedioate + H+ => CO2 + L-Lysine in the cytosol. Diaminopimelate decarboxylase (EC 4.1.1.20), encoded by WP_091529509.1.
- H+ + L-Lysine => 1,5-Diaminopentane + CO2 in the cytosol. Lysine decarboxylase (EC 4.1.1.18), encoded by WP_091519035.1.

Genes: WP_091523704.1, WP_091524488.1, WP_091523321.1, WP_091528151.1, WP_091529509.1, WP_091529266.1, WP_091519624.1, WP_091521278.1, WP_091521876.1, WP_091523856.1, WP_091525410.1, WP_091525460.1, WP_091527777.1, WP_091528807.1, WP_091529511.1, WP_091522395.1, WP_091529517.1, WP_091519035.1, WP_091521327.1, WP_091526799.1, WP_091530551.1, WP_091521314.1, WP_091528066.1, WP_091532236.1, WP_091523045.1, WP_091529514.1